One subsystem of AGORA2 Lactobacillus paracasei subsp paracasei Lpp46, a genome-scale metabolic model of Lactobacillus paracasei subsp paracasei Lpp46, version 2.01: 14 reactions and 5 genes.
Reactions are grouped by the subsystem they have in other AGORA2 strains.

1. Cobinamide adenyltransferase, EC 2.5.1.17
   ATP + Cobinamide + H+ <-> Adenosyl cobinamide + triphosphate(5-)  (cytoplasm)

2. adenosylcobinamide amidohydrolase, EC 3.5.1.90
   adenosyl-cobyric acid + 1-Aminopropan-2-ol <-> Adenosyl cobinamide + H2O  (cytoplasm)
   Genes: WP_013245431.1

3. Adenosyl cobinamide kinase, EC 2.7.1.156
   Adenosyl cobinamide + ATP -> Adenosyl cobinamide phosphate + ADP + H+  (cytoplasm)

4. Adenosyl cobinamide phosphate guanyltransferase, EC 2.7.1.156
   Adenosyl cobinamide phosphate + GTP + H+ -> Adenosine-GDP-cobinamide + Diphosphate  (cytoplasm)

5. Adenosylcobalamin 5-phosphate synthase, EC 3.1.3.73
   Adenosine-GDP-cobinamide + N1-(alpha-D-ribosyl)-5,6-dimethylbenzimidazole -> Adenosylcobalamin + GMP + H+  (cytoplasm)

6. Coenzyme B12 biosynthesis/Uroporphyrinogen III to Coenzyme B12
   2 ATP + 2 L-glutamine + 2 H2O + Hydrogenobyrinate -> 2 ADP + 2 L-glutamate + 2 H+ + Hydrogenobyrinate a,c diamide + 2 phosphate  (cytoplasm)
   Genes: WP_003578547.1

7. Oxygen Independent coproporphyrinogen-III oxidase, EC 1.3.99.22
   2 S-Adenosyl-L-methionine + Coproporphyrinogen III -> 2 CO2 + 2 5-Deoxyadenosine + 2 L-methionine + Protoporphyrinogen IX  (cytoplasm)
   Genes: LPP46_RS07605

8. protoporphyrinogen oxidase (anaerobic), EC 1.3.3.4
   3 Fumarate + Protoporphyrinogen IX -> Protoporphyrin + 3 Succinate  (cytoplasm)

9. cob(I)yrinic acid a,c-diamide adenosyltransferase, EC 2.5.1.17
   ATP + Cob(I)yrinate a,c diamide + H+ -> Adenosyl cobyrinate diamide + triphosphate(5-)  (cytoplasm)
   Genes: 1256222.3.2116_30.peg

10. adenosylcobyric acid synthase (glutamine-hydrolysing), EC 6.3.5.10
   Adenosyl cobyrinate diamide + 4 ATP + 4 L-glutamine + 4 H2O -> adenosyl-cobyric acid + 4 ADP + 4 L-glutamate + 4 H+ + 4 phosphate  (cytoplasm)
   Genes: 1256222.3.2875.peg

11. alpha-ribazole 5-phosphate phosphatase, EC 3.1.3.-
   N1-(5-Phospho-alpha-D-ribosyl)-5,6-dimethylbenzimidazole + H2O -> phosphate + N1-(alpha-D-ribosyl)-5,6-dimethylbenzimidazole  (cytoplasm)

12. uroporphyrinogen methyltransferase, EC 2.1.1.107
   2 S-Adenosyl-L-methionine + Uroporphyrinogen III -> 2 S-Adenosyl-L-homocysteine + dihydrosirohydrochlorin + H+  (cytoplasm)

13. sirohydrochlorin dehydrogenase (NAD), EC 1.3.1.76, 2.1.1.107
   dihydrosirohydrochlorin + NAD+ -> H+ + NADH + sirohydrochlorin  (cytoplasm)

14. sirohydrochlorin ferrochelatase, EC 2.1.1.107, 1.3.1.76, 4.99.1.4
   Fe2+ + sirohydrochlorin -> 3 H+ + Siroheme  (cytoplasm)

Genes: WP_013245431.1, 1256222.3.2875.peg, WP_003578547.1, LPP46_RS07605, 1256222.3.2116_30.peg

Subsystem: Vitamin B12 metabolism